# Valine, leucine and isoleucine biosynthesis - Providencia xihuensis
KEGG pathway pxh00290
Organism: Providencia xihuensis (Prokaryotes > Bacteria > Enterobacteria > Providencia)
Derived from the reference map by orthology, which does not show that the pathway is active here.
Only part of this genome's gene assignments is listed here.
Class: Metabolism > Amino acid metabolism

Valine/isoleucine biosynthesis, pyruvate => valine / 2-oxobutanoate => isoleucine (module M00019, complete in this genome):
1. Pyruvate => (S)-2-Acetolactate. (S)-2-Acetolactate + CO2 <=> 2 Pyruvate (R00226, EC 2.2.1.6). Catalysed by acetolactate synthase I/III small subunit: ilvN (ACE2AL_02570), ilvN (ACE2AL_06450); acetolactate synthase II small subunit: ilvM (ACE2AL_19305).
2. (S)-2-Acetolactate <=> 3-Hydroxy-3-methyl-2-oxobutanoic acid (R05071, EC 1.1.1.86). Catalysed by ketol-acid reductoisomerase: ilvC (ACE2AL_19280).
3. 3-Hydroxy-3-methyl-2-oxobutanoic acid <=> (R)-2,3-Dihydroxy-3-methylbutanoate. (R)-2,3-Dihydroxy-3-methylbutanoate + NADP+ <=> 3-Hydroxy-3-methyl-2-oxobutanoic acid + NADPH + H+ (R04440, EC 1.1.1.86). Catalysed by ketol-acid reductoisomerase: ilvC.
Alternative to steps 2-3: (S)-2-Acetolactate => (R)-2,3-Dihydroxy-3-methylbutanoate. (R)-2,3-Dihydroxy-3-methylbutanoate + NADP+ <=> (S)-2-Acetolactate + NADPH + H+ (R04439, EC 1.1.1.86). Catalysed by ketol-acid reductoisomerase: ilvC.
4. (R)-2,3-Dihydroxy-3-methylbutanoate => 3-Methyl-2-oxobutanoic acid. (R)-2,3-Dihydroxy-3-methylbutanoate <=> 3-Methyl-2-oxobutanoic acid + H2O (R04441, EC 4.2.1.9). Catalysed by dihydroxy-acid dehydratase: ilvD (ACE2AL_19295).
5. 3-Methyl-2-oxobutanoic acid => L-Valine. Reaction R01214.
6. New starting compound: 2-Oxobutanoate => (S)-2-Aceto-2-hydroxybutanoate. Pyruvate + 2-Oxobutanoate <=> (S)-2-Aceto-2-hydroxybutanoate + CO2 (R08648, EC 2.2.1.6). Catalysed by acetolactate synthase I/III small subunit: ilvN; acetolactate synthase II small subunit: ilvM.
7. (S)-2-Aceto-2-hydroxybutanoate <=> (R)-3-Hydroxy-3-methyl-2-oxopentanoate (R05069, EC 1.1.1.86). Catalysed by ketol-acid reductoisomerase: ilvC.
8. (R)-3-Hydroxy-3-methyl-2-oxopentanoate <=> (R)-2,3-Dihydroxy-3-methylpentanoate. (R)-2,3-Dihydroxy-3-methylpentanoate + NADP+ <=> (R)-3-Hydroxy-3-methyl-2-oxopentanoate + NADPH + H+ (R05068, EC 1.1.1.86). Catalysed by ketol-acid reductoisomerase: ilvC.
9. (R)-2,3-Dihydroxy-3-methylpentanoate => (S)-3-Methyl-2-oxopentanoic acid. (R)-2,3-Dihydroxy-3-methylpentanoate <=> (S)-3-Methyl-2-oxopentanoic acid + H2O (R05070, EC 4.2.1.9). Catalysed by dihydroxy-acid dehydratase: ilvD.
10. (S)-3-Methyl-2-oxopentanoic acid => L-Isoleucine. Reaction R02199.

Leucine biosynthesis, 2-oxoisovalerate => 2-oxoisocaproate (module M00432, complete in this genome):
1. 3-Methyl-2-oxobutanoic acid + Acetyl-CoA => alpha-Isopropylmalate. alpha-Isopropylmalate + CoA <=> Acetyl-CoA + 3-Methyl-2-oxobutanoic acid + H2O (R01213, EC 2.3.3.13). Catalysed by 2-isopropylmalate synthase: leuA (ACE2AL_06430).
2. alpha-Isopropylmalate <=> (2R,3S)-3-Isopropylmalate. alpha-Isopropylmalate <=> 2-Isopropylmaleate + H2O (R03968, EC 4.2.1.33). Catalysed by 3-isopropylmalate/(R)-2-methylmalate dehydratase large subunit: leuC (ACE2AL_06420); 3-isopropylmalate/(R)-2-methylmalate dehydratase small subunit: leuD (ACE2AL_06415). Then: (2R,3S)-3-Isopropylmalate <=> 2-Isopropylmaleate + H2O (R04001, EC 4.2.1.33). Catalysed by 3-isopropylmalate/(R)-2-methylmalate dehydratase large subunit: leuC; 3-isopropylmalate/(R)-2-methylmalate dehydratase small subunit: leuD.
3. (2R,3S)-3-Isopropylmalate => 4-Methyl-2-oxopentanoate. (2R,3S)-3-Isopropylmalate + NAD+ <=> (2S)-2-Isopropyl-3-oxosuccinate + NADH + H+ (R04426, EC 1.1.1.85). Catalysed by 3-isopropylmalate dehydrogenase: leuB (ACE2AL_06425). Then: 4-Methyl-2-oxopentanoate + CO2 <=> (2S)-2-Isopropyl-3-oxosuccinate (R01652). Non-enzymatic.

Isoleucine biosynthesis, pyruvate => 2-oxobutanoate (module M00535, partly present):
1. Pyruvate => (R)-2-Methylmalate. Reaction R07399.
2. (R)-2-Methylmalate => 2-Methylmaleate. (R)-2-Methylmalate <=> 2-Methylmaleate + H2O (R03896, EC 4.2.1.35). Catalysed by 3-isopropylmalate/(R)-2-methylmalate dehydratase large subunit: leuC; 3-isopropylmalate/(R)-2-methylmalate dehydratase small subunit: leuD.
3. 2-Methylmaleate => D-erythro-3-Methylmalate. 2-Methylmaleate + H2O <=> D-erythro-3-Methylmalate (R03898, EC 4.2.1.35). Catalysed by 3-isopropylmalate/(R)-2-methylmalate dehydratase large subunit: leuC; 3-isopropylmalate/(R)-2-methylmalate dehydratase small subunit: leuD.
4. D-erythro-3-Methylmalate => 2-Oxobutanoate. 2-Oxobutanoate + CO2 + NADH + H+ <=> D-erythro-3-Methylmalate + NAD+ (R00994, EC 1.1.1.85). Catalysed by 3-isopropylmalate dehydrogenase: leuB.

Further reactions:
L-Threonine => 2-Oxobutanoate. L-Threonine <=> 2-Oxobutanoate + Ammonia (R00996, EC 4.3.1.19). Catalysed by threonine dehydratase: ilvA (ACE2AL_19290).

Modules complete in this genome:
Valine/isoleucine biosynthesis, pyruvate => valine / 2-oxobutanoate => isoleucine (M00019)
Isoleucine biosynthesis, threonine => 2-oxobutanoate => isoleucine (M00570)
Leucine biosynthesis, 2-oxoisovalerate => 2-oxoisocaproate (M00432)
